Reactions with no subsystem in Leuconostoc sp. (strain C2) (part 1 of 3)
Subsystem of Path2Models BMID000000141130, a genome-scale metabolic model of Leuconostoc sp. (strain C2). It holds 459 reactions and 256 genes.

1. R07462 (MNXR17316_i), EC 2.7.7.73
   C15814 <=> C15815  (intracellular)
   Genes: LGMK_08355

2. R07465 (MNXR17319_i)
   2-iminoacetate + C15815 + L-tyrosine zwitterion <=> 4-methyl-5-(2-phosphonatooxyethyl)thiazole(2-)  (intracellular)
   Genes: LGMK_08350

3. R07464 (MNXR17318_i)
   4-methyl-5-(2-phosphonatooxyethyl)thiazole(2-) <=> C15815 + 1-deoxy-D-xylulose 5-phosphate(2-) + L-tyrosine zwitterion  (intracellular)
   Genes: LGMK_08350

4. MNXR24802_i, EC 2.8.1.10
   2-iminoacetate + 1-deoxy-D-xylulose 5-phosphate(2-) + a thiocarboxy-adenylated-[ThiS-Protein] <=> a ThiS sulfur-carrier protein + 2 H2O + (R,Z)- 2-(2-carboxy-4-methylthiazol-5(2H)-ylidene)ethyl phosphate  (intracellular)
   Genes: MetaCyc_GHM6_1731_MONOMER

5. MNXR62641_i, EC 2.5.1.3
   2 H(+) + 2-Methyl-4-amino-5-hydroxymethylpyrimidine diphosphate + (R,Z)- 2-(2-carboxy-4-methylthiazol-5(2H)-ylidene)ethyl phosphate <=> diphosphate(3-) + CO(2) + thiamine(1+) monophosphate(2-)  (intracellular)
   Genes: MetaCyc_GHM6_1511_MONOMER or MetaCyc_GHM6_1734_MONOMER

6. pyruvate:NAD+ 2-oxidoreductase (CoA-acetylating) (MNXR4132_i), EC 1.2.1.-, 1.2.1.51, 1.2.4.1, 1.8.1.4, 2.3.1.12
   CoA + pyruvate + NAD(+) <=> NADH(2-) + CO(2) + acetyl-CoA(4-)  (intracellular)
   Genes: LGMK_00025 or LGMK_00030 or LGMK_00035 or LGMK_00040 or MetaCyc_GHM6_9_MONOMER

7. Acetyl-CoA:carbon-dioxide ligase (ADP-forming) (MNXR48676_i), EC 6.4.1.2
   acetyl-CoA(4-) + Carboxybiotin-carboxyl-carrier protein <=> malonyl-CoA(5-) + Holo-[carboxylase]  (intracellular)
   Genes: LGMK_07115 or LGMK_07120 or LGMK_07125 or LGMK_07135

8. biotin-carboxyl-carrier-protein:carbon-dioxide ligase (ADP-forming) (MNXR48675_i), EC 6.3.4.14
   ATP + bicarbonate + Holo-[carboxylase] <=> Carboxybiotin-carboxyl-carrier protein + ADP + phosphate  (intracellular)
   Genes: LGMK_07125 or LGMK_07115 or LGMK_07120 or LGMK_07135

9. acetyl-CoA:acetoin O-acetyltransferase (MNXR9077_i), EC 2.3.1.190
   H(+) + NADH(2-) + acetyl-CoA(4-) + acetaldehyde <=> CoA + acetoin + NAD(+)  (intracellular)
   Genes: MetaCyc_GHM6_1721_MONOMER

10. 2-Oxoglutarate dehydrogenase complex (MNXR595_i), EC 1.2.1.52, 1.2.4.2, 1.8.1.4, 2.3.1.61
   CoA + 2-oxoglutarate + NAD(+) <=> NADH(2-) + CO(2) + succinyl-CoA(5-)  (intracellular)
   Genes: LGMK_00040

11. 2-oxoglutarate:[dihydrolipoyllysine-residue succinyltransferase]-lipoyllysine 2-oxidoreductase (decarboxylating, acceptor-succinylating) (MNXR48458_i), EC 1.2.4.2
   2 H(+) + 2-oxoglutarate + Enzyme N6-(lipoyl)lysine <=> CO(2) + [Dihydrolipoyllysine-residue succinyltransferase] S-succinyldihydrolipoyllysine  (intracellular)
   Genes: LGMK_00040

12. RXN-13158.c (MNXR5662_i), EC 1.1.1.85
   NAD(+) + (2R,3S)-3-isopropylmalate(2-) <=> NADH(2-) + CO(2) + 4-methyl-2-oxopentanoate  (intracellular)
   Genes: LGMK_05095 or MetaCyc_GHM6_1027_MONOMER or MetaCyc_GHM6_1028_MONOMER

13. MNXR22886_i, EC 4.1.1.72
   H(+) + 3-methyl-2-oxobutanoate <=> CO(2) + isobutyraldehyde  (intracellular)
   Genes: MetaCyc_GHM6_866_MONOMER

14. MNXR22890_i, EC 1.1.1.1
   H(+) + NADH(2-) + isobutyraldehyde <=> isobutanol + NAD(+)  (intracellular)
   Genes: MetaCyc_GHM6_712_MONOMER or MetaCyc_GHM6_1718_MONOMER

15. MNXR62045_i, EC 1.6.5.3
   5 H(+) + NADH(2-) + L-glutamine residue <=> 4 H(+) + an ubiquinol + NAD(+)  (intracellular)
   Genes: MetaCyc_GHM6_1109_MONOMER or MetaCyc_GHM6_1406_MONOMER

16. MNXR63948_i, EC 1.3.5.2, 1.3.99.11
   (S)-dihydroorotate + L-glutamine residue <=> an ubiquinol + orotate  (intracellular)
   Genes: MetaCyc_GHM6_290_MONOMER

17. MNXR63900_i, EC 1.1.5.3
   L-glutamine residue + sn-glycerol 3-phosphate(2-) <=> an ubiquinol + glycerone phosphate  (intracellular)

18. MNXR62271_i, EC 1.1.5.5
   ethanol + L-glutamine residue <=> an ubiquinol + acetaldehyde  (intracellular)
   Genes: MetaCyc_GHM6_712_MONOMER or MetaCyc_GHM6_1718_MONOMER

19. MNXR63906_i, EC 1.10.3.-
   4 H(+) + 2 H2O + 2 L-glutamine residue <=> 4 H(+) + 2 an ubiquinol + dioxygen  (intracellular)
   Genes: MetaCyc_GHM6_64_MONOMER or MetaCyc_GHM6_65_MONOMER

20. MNXR62394_i, EC 1.2.5.1
   H2O + pyruvate + L-glutamine residue <=> CO(2) + an ubiquinol + acetate  (intracellular)
   Genes: MetaCyc_GHM6_407_MONOMER

21. MNXR62587_i, EC 1.10.3.10, 1.10.3.11
   5 H(+) + 2 H2O + 2 L-glutamine residue <=> 5 H(+) + 2 an ubiquinol + dioxygen  (intracellular)
   Genes: MetaCyc_GHM6_64_MONOMER or MetaCyc_GHM6_65_MONOMER

22. MNXR61961_i, EC 1.1.5.2
   beta-D-glucose + L-glutamine residue <=> an ubiquinol + D-glucono-1,5-lactone  (intracellular)
   Genes: MetaCyc_GHM6_368_MONOMER

23. MNXR63912_i, EC 1.6.5.3, 1.6.5.9
   H(+) + NADH(2-) + L-glutamine residue <=> an ubiquinol + NAD(+)  (intracellular)
   Genes: MetaCyc_GHM6_1109_MONOMER or MetaCyc_GHM6_1406_MONOMER

24. MNXR26379_i, EC 1.17.1.4
   2 H(+) + NADH(2-) + urate <=> 9H-xanthine + H2O + NAD(+)  (intracellular)

25. L-Histidinol:NAD+ oxidoreductase (MNXR2968_i), EC 1.1.1.23
   3 H(+) + 2 NADH(2-) + L-histidine zwitterion <=> L-histidinol(1+) + H2O + 2 NAD(+)  (intracellular)
   Genes: MetaCyc_GHM6_795_MONOMER

26. Dihydrolipoamide:NAD+ oxidoreductase (MNXR55548_i), EC 1.8.1.4
   H(+) + NADH(2-) + lipoamide <=> (R)-dihydrolipoamide + NAD(+)  (intracellular)
   Genes: MetaCyc_GHM6_9_MONOMER

27. MNXR22918_i, EC 1.8.1.4
   H(+) + NADH(2-) + an [apo BCAA dehydrogenase E2 protein] N6-lipoyl-L-lysine <=> an [apo BCAA dehydrogenase E2 protein] N6-dihydrolipoyl-L-lysine + NAD(+)  (intracellular)
   Genes: MetaCyc_GHM6_9_MONOMER

28. MNXR22914_i, EC 1.1.1.1
   H(+) + NADH(2-) + 3-methylthiopropanal <=> 3-methylthiopropanol + NAD(+)  (intracellular)
   Genes: MetaCyc_GHM6_712_MONOMER or MetaCyc_GHM6_1718_MONOMER

29. Secondary_alcohol:NAD+ oxidoreductase (MNXR8926_i), EC 1.1.1.1, 1.1.1.-
   H(+) + NADH(2-) + ketone <=> a secondary alcohol + NAD(+)  (intracellular)
   Genes: MetaCyc_GHM6_307_MONOMER or MetaCyc_GHM6_712_MONOMER or MetaCyc_GHM6_1380_MONOMER or MetaCyc_GHM6_1718_MONOMER

30. Secondary alcohol:NADP+ oxidoreductase (MNXR7089_i), EC 1.1.1.184
   H(+) + NADPH + ketone <=> a secondary alcohol + NADP(+)  (intracellular)
   Genes: MetaCyc_GHM6_1789_MONOMER

31. MNXR3146_i, EC 1.1.1.86
   H(+) + (S)-2-hydroxy-2-ethyl-3-oxobutanoate + NADPH <=> (2R,3R)-2,3-dihydroxy-3-methylpentanoate + NADP(+)  (intracellular)

32. MNXR62989_i, EC 1.1.1.100
   H(+) + NADPH + 3-oxo-docosapentaenoyl-CoA <=> NADP(+) + 3-hydroxy-docosapentaenoyl-CoA  (intracellular)
   Genes: MetaCyc_GHM6_470_MONOMER

33. MNXR23861_i, EC 1.1.1.100
   H(+) + NADPH + an acetoacetyl-[acp] <=> NADP(+) + a (R)-3-hydroxybutanoyl-[acp]  (intracellular)
   Genes: MetaCyc_GHM6_470_MONOMER

34. MNXR20006_i, EC 4.2.1.59
   H2O + a crotonyl-[acp] <=> a (R)-3-hydroxybutanoyl-[acp]  (intracellular)

35. MNXR62733_i, EC 1.1.1.100
   H(+) + NADPH + 3-oxo-eicosatrienoyl-CoA <=> NADP(+) + 3-hydroxy-eicosatrienoyl-CoA  (intracellular)
   Genes: MetaCyc_GHM6_470_MONOMER

36. MNXR64086_i, EC 1.1.1.100
   H(+) + a cis-delta17-3-oxo-C36:1-[acp] + NADPH <=> a cis-delta17-3-hydroxyC36:1-[acp] + NADP(+)  (intracellular)
   Genes: MetaCyc_GHM6_470_MONOMER

37. MNXR23864_i, EC 1.1.1.100
   H(+) + NADPH + a 3-oxo-hexanoyl-[acp] <=> an (R)-3-hydroxyhexanoyl-[acp] + NADP(+)  (intracellular)
   Genes: MetaCyc_GHM6_470_MONOMER

38. MNXR23865_i, EC 4.2.1.59
   H2O + a trans hex-2-enoyl-[acp] <=> an (R)-3-hydroxyhexanoyl-[acp]  (intracellular)

39. MNXR20969_i, EC 1.1.1.100
   H(+) + a 3-oxo-cis-Δ9-hexadecenoyl-[acp] + NADPH <=> a 3R-hydroxy cis Δ9-hexadecenoyl-[acp] + NADP(+)  (intracellular)
   Genes: MetaCyc_GHM6_470_MONOMER

40. MNXR20970_i, EC 4.2.1.59
   a 3R-hydroxy cis Δ9-hexadecenoyl-[acp] <=> a trans-Δ3-cis-Δ9-hexadecenoyl-[acp] + H2O  (intracellular)

41. MNXR20971_i, EC 1.3.1.10
   H(+) + a trans-Δ3-cis-Δ9-hexadecenoyl-[acp] + NADPH <=> NADP(+) + a palmitoleoyl-[acp]  (intracellular)
   Genes: MetaCyc_GHM6_1478_MONOMER or MetaCyc_GHM6_1727_MONOMER

42. MNXR37888_i, EC 3.1.2.14
   H2O + a palmitoleoyl-[acp] <=> H(+) + holo-[acyl-carrier protein] + palmitoleate  (intracellular)
   Genes: MetaCyc_GHM6_1047_MONOMER

43. MNXR62724_i, EC 3.1.2.14
   H2O + a dihomo γ linolenoyl [acp] <=> H(+) + all-cis-icosa-8,11,14-trienoate + holo-[acyl-carrier protein]  (intracellular)
   Genes: MetaCyc_GHM6_1047_MONOMER

44. MNXR37889_i, EC 3.1.2.14
   petroselinate + holo-[acyl-carrier protein] <=> a petroselinoyl-[acp] + H2O  (intracellular)
   Genes: MetaCyc_GHM6_1047_MONOMER

45. MNXR63775_i, EC 3.1.2.14
   H2O + a stearoyl-[acp] <=> H(+) + stearate + holo-[acyl-carrier protein]  (intracellular)
   Genes: MetaCyc_GHM6_1047_MONOMER

46. MNXR63417_i, EC 3.1.2.14
   H2O + acyl-[acyl-carrier protein] <=> fatty acid anion + holo-[acyl-carrier protein]  (intracellular)
   Genes: MetaCyc_GHM6_1047_MONOMER

47. Acyl phosphate phosphohydrolase (MNXR6741_i), EC 3.6.1.7
   H(+) + fatty acid anion + phosphate <=> acyl monophosphate + H2O  (intracellular)
   Genes: MetaCyc_GHM6_1331_MONOMER

48. Acyl-CoA hydrolase (MNXR10704_i), EC 3.1.2.18, 3.1.2.19, 3.1.2.20
   H2O + acyl-CoA <=> H(+) + CoA + fatty acid anion  (intracellular)
   Genes: MetaCyc_GHM6_427_MONOMER

49. MNXR37890_i, EC 3.1.2.14
   H(+) + cis-vaccenate + holo-[acyl-carrier protein] <=> a cis-vaccenoyl-[acp] + H2O  (intracellular)
   Genes: MetaCyc_GHM6_1047_MONOMER

50. MNXR23894_i
   H(+) + a cis-vaccen-2-enoyl-[acp] + NADPH <=> a cis-vaccenoyl-[acp] + NADP(+)  (intracellular)

51. MNXR62742_i, EC 1.1.1.100
   H(+) + NADPH + a 3-oxo-docosapentaenoyl [acp] <=> NADP(+) + 3R-hydroxy-docosapentaenoyl [acp]  (intracellular)
   Genes: MetaCyc_GHM6_470_MONOMER

52. MNXR64056_i, EC 1.1.1.100
   H(+) + a cis,cis-delta7,25-3-oxo-C44:2-[acp] + NADPH <=> a cis,cis-delta7,25-3-hydroxyC44:2-[acp] + NADP(+)  (intracellular)
   Genes: MetaCyc_GHM6_470_MONOMER

53. MNXR64080_i, EC 1.1.1.100
   H(+) + a cis-delta5-3-oxo-C24:1-[acp] + NADPH <=> a cis-delta5-3-hydroxyC24:1-[acp] + NADP(+)  (intracellular)
   Genes: MetaCyc_GHM6_470_MONOMER

54. MNXR23932_i, EC 1.1.1.100
   H(+) + a 3-oxo-stearoyl-[acp] + NADPH <=> a (R)-3-hydroxystearoyl-[acp] + NADP(+)  (intracellular)
   Genes: MetaCyc_GHM6_470_MONOMER

55. MNXR23933_i, EC 4.2.1.59
   a trans-octadec-2-enoyl-[acp] + H2O <=> a (R)-3-hydroxystearoyl-[acp]  (intracellular)

56. MNXR64017_i, EC 1.1.1.100
   H(+) + a cis,cis-delta15,33-3-oxo-C52:2-[acp] + NADPH <=> a cis,cis-delta15,33-3-hydroxy C52:2-[acp] + NADP(+)  (intracellular)
   Genes: MetaCyc_GHM6_470_MONOMER

57. MNXR64024_i, EC 1.1.1.100
   H(+) + a cis,cis-delta5,23-3-oxo-C42:2-[acp] + NADPH <=> a cis,cis-delta5,23-3-hydroxyC42:2-[acp] + NADP(+)  (intracellular)
   Genes: MetaCyc_GHM6_470_MONOMER

58. MNXR24442_i, EC 1.1.1.100
   NADPH + a 3-oxo-behenoyl-[acp] <=> NADP(+) + a (R)-3-hydroxybehenoyl-[acp]  (intracellular)
   Genes: MetaCyc_GHM6_470_MONOMER

59. MNXR19616_i, EC 1.1.1.100
   H(+) + NADPH + a 3-oxoacyl-[acp] <=> NADP(+) + a (3R)-3-hydroxyacyl-[acyl-carrier protein]  (intracellular)
   Genes: MetaCyc_GHM6_470_MONOMER

60. MNXR19611_i, EC 4.2.1.59
   H2O + a trans-2-enoyl-[acyl-carrier protein] <=> a (3R)-3-hydroxyacyl-[acyl-carrier protein]  (intracellular)

61. MNXR21510_i, EC 1.1.1.100
   H(+) + a 3-oxo-pimelyl-[acp] methyl ester + NADPH <=> a 3R-hydroxypimelyl-[acp] methyl ester + NADP(+)  (intracellular)

62. MNXR64040_i, EC 1.1.1.100
   H(+) + a cis,cis-delta7,19-3-oxo-C38:2-[acp] + NADPH <=> a cis,cis-delta7,19-3-hydroxyC38:2-[acp] + NADP(+)  (intracellular)
   Genes: MetaCyc_GHM6_470_MONOMER

63. MNXR64074_i, EC 1.1.1.100
   H(+) + a cis,cis-delta21,39-3-oxo-C58:2-[acp] + NADPH <=> a cis,cis-delta21,39-3-hydroxyC58:2-[acp] + NADP(+)  (intracellular)
   Genes: MetaCyc_GHM6_470_MONOMER

64. MNXR64085_i, EC 1.1.1.100
   H(+) + a cis,cis-delta11,29-3-oxo-C48:2-[acp] + NADPH <=> a cis,cis-delta11,29-3-hydroxy C48:2-[acp] + NADP(+)  (intracellular)
   Genes: MetaCyc_GHM6_470_MONOMER

65. MNXR64091_i, EC 1.1.1.100
   H(+) + a cis,cis-delta19,31-3-oxo-C50:2-[acp] + NADPH <=> a cis,cis-delta19,31-3-hydroxyC50:2-[acp] + NADP(+)  (intracellular)
   Genes: MetaCyc_GHM6_470_MONOMER

66. MNXR20965_i, EC 1.1.1.100
   H(+) + a 3-oxo-cis-Δ7-tetradecenoyl-[acp] + NADPH <=> a 3R-hydroxy cis Δ7-tetradecenoyl-[acp] + NADP(+)  (intracellular)
   Genes: MetaCyc_GHM6_470_MONOMER

67. MNXR20966_i, EC 4.2.1.59
   a 3R-hydroxy cis Δ7-tetradecenoyl-[acp] <=> a trans-Δ3-cis-Δ7-tetradecenoyl-[acp] + H2O  (intracellular)

68. MNXR20967_i, EC 1.3.1.10
   H(+) + a trans-Δ3-cis-Δ7-tetradecenoyl-[acp] + NADPH <=> a cis-Δ7-tetradecenoyl-[acp] + NADP(+)  (intracellular)
   Genes: MetaCyc_GHM6_1478_MONOMER or MetaCyc_GHM6_1727_MONOMER

69. MNXR37316_i, EC 2.3.1.41
   a 3-oxo-cis-Δ9-hexadecenoyl-[acp] + CO(2) + holo-[acyl-carrier protein] <=> a cis-Δ7-tetradecenoyl-[acp] + a malonyl-[acp]  (intracellular)

70. MNXR37315_i, EC 2.3.1.41
   a 3-oxo-cis-Δ7-tetradecenoyl-[acp] + CO(2) + holo-[acyl-carrier protein] <=> a cis-Δ5-dodecenoyl-[acp] + a malonyl-[acp]  (intracellular)

71. MNXR24132_i, EC 1.3.1.10
   H(+) + a trans-Δ3-cis-Δ5-dodecenoyl-[acp] + NADPH <=> a cis-Δ5-dodecenoyl-[acp] + NADP(+)  (intracellular)
   Genes: MetaCyc_GHM6_1478_MONOMER or MetaCyc_GHM6_1727_MONOMER

72. MNXR23892_i, EC 1.1.1.100
   H(+) + a 3-oxo-cis-vaccenoyl-[acp] + NADPH <=> a (R)-3-hydroxy-cis-vaccenoyl-[acp] + NADP(+)  (intracellular)

73. MNXR23893_i, EC 4.2.1.59
   a (R)-3-hydroxy-cis-vaccenoyl-[acp] <=> a cis-vaccen-2-enoyl-[acp] + H2O  (intracellular)

74. MNXR64031_i, EC 1.1.1.100
   H(+) + a cis,cis-delta13,25-3-oxo-C44:2-[acp] + NADPH <=> a cis,cis-delta13,25-3-hydroxyC44:2-[acp] + NADP(+)  (intracellular)
   Genes: MetaCyc_GHM6_470_MONOMER

75. MNXR64012_i, EC 1.1.1.100
   H(+) + a cis-delta19-3-oxo-C38:1-[acp] + NADPH <=> a cis-delta19-3-hydroxyC38:1-[acp] + NADP(+)  (intracellular)

76. MNXR64043_i, EC 1.1.1.100
   H(+) + a cis-delta21-3-oxo-C40:1-[acp] + NADPH <=> a cis-delta21-3-hydroxyC40:1-[acp] + NADP(+)  (intracellular)

77. MNXR23882_i, EC 1.1.1.100
   H(+) + NADPH + a 3-oxo-palmitoyl-[acp] <=> an (R)-3-hydroxypalmitoyl-[acp] + NADP(+)  (intracellular)

78. MNXR20008_i, EC 4.2.1.59
   H2O + a trans hexadecenoyl-[acp] <=> an (R)-3-hydroxypalmitoyl-[acp]  (intracellular)

79. MNXR64021_i, EC 1.1.1.100
   H(+) + a cis-delta11-3-oxo-C30:1-[acp] + NADPH <=> a cis-delta11-3-hydroxyC30:1-[acp] + NADP(+)  (intracellular)

80. MNXR64035_i, EC 1.1.1.100
   H(+) + a cis-delta9-3-oxo-C28:1-[acp] + NADPH <=> a cis-delta9-3-hydroxyC28:1-[acp] + NADP(+)  (intracellular)

81. MNXR64079_i, EC 1.1.1.100
   H(+) + a cis,cis-delta17,29-3-oxo-C48:2-[acp] + NADPH <=> a cis,cis-delta17,29-3-hydroxyC48:2-[acp] + NADP(+)  (intracellular)
   Genes: MetaCyc_GHM6_470_MONOMER

82. MNXR21506_i, EC 1.1.1.100
   H(+) + a 3-oxo-glutaryl-[acp] methyl ester + NADPH <=> a 3R-hydroxyglutaryl-[acp] methyl ester + NADP(+)  (intracellular)

83. MNXR23888_i, EC 1.1.1.100
   H(+) + a 3-oxo-petroslinoyl-[acp] + NADPH <=> a (R)-3-hydroxypetroselinoyl-[acp] + NADP(+)  (intracellular)

84. MNXR64039_i, EC 1.1.1.100
   H(+) + a cis-delta13-3-oxo-C32:1-[acp] + NADPH <=> a cis-delta13-3-hydroxyC32:1-[acp] + NADP(+)  (intracellular)

85. MNXR64051_i, EC 1.1.1.100
   H(+) + a cis-delta15-3-oxo-C34:1-[acp] + NADPH <=> a cis-delta15-3-hydroxyC34:1-[acp] + NADP(+)  (intracellular)

86. MNXR64059_i, EC 1.1.1.100
   H(+) + a cis,cis-delta19,37-3-oxo-C56:2-[acp] + NADPH <=> a cis,cis-delta19,37-3-hydroxy-C56:2-[acp] + NADP(+)  (intracellular)
   Genes: MetaCyc_GHM6_470_MONOMER

87. MNXR64065_i, EC 1.1.1.100
   H(+) + a cis,cis-delta15,27-3-oxo-C46:2-[acp] + NADPH <=> a cis,cis-delta15,27-3-hydroxyC46:2-[acp] + NADP(+)  (intracellular)
   Genes: MetaCyc_GHM6_470_MONOMER

88. reduced-riboflavin:NADP+ oxidoreductase (MNXR2261_i), EC 1.5.1.30, 1.5.1.41
   2 H(+) + riboflavin + NADPH <=> H(+) + reduced riboflavin + NADP(+)  (intracellular)
   Genes: MetaCyc_GHM6_982_MONOMER

89. MNXR64073_i, EC 1.1.1.100
   H(+) + a cis,cis-delta9,27-3-oxo-C46:2-[acp] + NADPH <=> a cis,cis-delta9,27-3-hydroxyC46:2-[acp] + NADP(+)  (intracellular)
   Genes: MetaCyc_GHM6_470_MONOMER

90. MNXR64052_i, EC 1.1.1.100
   H(+) + a cis-delta7-3-oxo-C26:1-[acp] + NADPH <=> a cis-delta7-3-hydroxyC26:1-[acp] + NADP(+)  (intracellular)

91. MNXR23878_i, EC 1.1.1.100
   H(+) + NADPH + a 3-oxo-myristoyl-[acp] <=> NADP(+) + an (3R)-3-hydroxymyristoyl-[acp]  (intracellular)

92. MNXR23879_i, EC 4.2.1.59
   H2O + a trans tetradec-2-enoyl-[acp] <=> an (3R)-3-hydroxymyristoyl-[acp]  (intracellular)
   Genes: MetaCyc_GHM6_1473_MONOMER or MetaCyc_GHM6_1482_MONOMER

93. MNXR24130_i, EC 1.1.1.100
   H(+) + a 3-oxo-cis-Δ5-dodecenoyl-[acp] + NADPH <=> a 3R-hydroxy cis Δ5-dodecenoyl-[acp] + NADP(+)  (intracellular)
   Genes: MetaCyc_GHM6_470_MONOMER

94. MNXR24131_i, EC 4.2.1.59
   a trans-Δ3-cis-Δ5-dodecenoyl-[acp] + H2O <=> a 3R-hydroxy cis Δ5-dodecenoyl-[acp]  (intracellular)

95. MNXR64011_i, EC 1.1.1.100
   H(+) + a cis,cis-delta13,31-3-oxo-C50:2-[acp] + NADPH <=> a cis,cis-delta13,31-3-hydroxy C50:2-[acp] + NADP(+)  (intracellular)
   Genes: MetaCyc_GHM6_470_MONOMER

96. MNXR23868_i, EC 1.1.1.100
   H(+) + NADPH + a 3-oxo-octanoyl-[acp] <=> a (R)-3-hydroxyoctanoyl-[acp] + NADP(+)  (intracellular)

97. MNXR20007_i, EC 4.2.1.59
   H2O + a trans oct-2-enoyl-[acp] <=> a (R)-3-hydroxyoctanoyl-[acp]  (intracellular)

98. MNXR64037_i, EC 1.1.1.100
   H(+) + a cis,cis-delta9,21-3-oxo-C40:2-[acp] + NADPH <=> a cis,cis-delta9,21-3-hydroxyC40:2-[acp] + NADP(+)  (intracellular)
   Genes: MetaCyc_GHM6_470_MONOMER

99. MNXR23871_i, EC 1.1.1.100
   H(+) + NADPH + a 3-oxo-decanoyl-[acp] <=> NADP(+) + an (R)-3-hydroxydecanoyl-[acp]  (intracellular)

100. MNXR20342_i, EC 4.2.1.59
   H2O + a trans-Δ2-decenoyl-[acp] <=> an (R)-3-hydroxydecanoyl-[acp]  (intracellular)

101. MNXR64025_i, EC 1.1.1.100
   H(+) + a cis,cis-delta17,35-3-oxo-C54:2-[acp] + NADPH <=> a cis,cis-delta17,35-3-hydroxyC54:2-[acp] + NADP(+)  (intracellular)
   Genes: MetaCyc_GHM6_470_MONOMER

102. MNXR64058_i, EC 1.1.1.100
   H(+) + a cis,cis-delta5,17-3-oxo-C36:2-[acp] + NADPH <=> a cis,cis-delta5,17-3-hydroxyC36:2[acp] + NADP(+)  (intracellular)
   Genes: MetaCyc_GHM6_470_MONOMER

103. MNXR23874_i, EC 1.1.1.100
   H(+) + NADPH + a 3-oxo-dodecanoyl-[acp] <=> a (R)-3-hydroxydodecanoyl-[acp] + NADP(+)  (intracellular)

104. MNXR23875_i, EC 4.2.1.59
   H2O + a trans dodec-2-enoyl-[acp] <=> a (R)-3-hydroxydodecanoyl-[acp]  (intracellular)

105. MNXR64075_i, EC 1.1.1.100
   H(+) + a cis,cis-delta11,23-3-oxo-C42:2-[acp] + NADPH <=> a cis,cis-delta11,23-3-hydroxyC42:2-[acp] + NADP(+)  (intracellular)
   Genes: MetaCyc_GHM6_470_MONOMER

106. MNXR5632_i, EC 1.1.1.-, 1.1.1.42
   H(+) + oxalatosuccinate(3-) + NADPH <=> D-threo-isocitrate(3-) + NADP(+)  (intracellular)

107. MNXR3069_i, EC 1.1.1.42
   D-threo-isocitrate(3-) + NADP(+) <=> CO(2) + 2-oxoglutarate + NADPH  (intracellular)
   Genes: MetaCyc_GHM6_1027_MONOMER

108. R03758 (MNXR731_i), EC 1.1.1.103
   2 H(+) + L-2-amino-3-oxobutanoate <=> ammonioacetone + CO(2)  (intracellular)

109. MNXR20389_i, EC 1.4.4.2
   glycine + a [glycine-cleavage complex H protein] N6-lipoyl-L-lysine <=> a [glycine-cleavage complex H protein] N6-aminomethyldihydrolipoyl-L-lysine + CO(2)  (intracellular)

110. MNXR20390_i, EC 2.1.2.10
   a [glycine-cleavage complex H protein] N6-aminomethyldihydrolipoyl-L-lysine + (6S)-5,6,7,8-tetrahydrofolate <=> a [glycine-cleavage complex H protein] N6-dihydrolipoyl-L-lysine + NH4(+) + (6R)-5,10-methylenetetrahydrofolate  (intracellular)

111. MNXR23378_i, EC 1.8.1.4
   H(+) + NADH(2-) + a [glycine-cleavage complex H protein] N6-lipoyl-L-lysine <=> a [glycine-cleavage complex H protein] N6-dihydrolipoyl-L-lysine + NAD(+)  (intracellular)

112. MNXR21100_i, EC 1.1.1.1
   H(+) + NADH(2-) + 3-methoxy-4-hydroxyphenylglycolaldehyde <=> 3-methoxy-4-hydroxyphenylglycol + NAD(+)  (intracellular)
   Genes: MetaCyc_GHM6_712_MONOMER or MetaCyc_GHM6_1718_MONOMER

113. RXN66-478
   phytol + NAD(+) <=> phytenal: C20H38O + NADH(2-) + H(+)  (intracellular)
   Genes: MetaCyc_GHM6_712_MONOMER or MetaCyc_GHM6_1718_MONOMER

114. MNXR22348_i
   NADH(2-) + H2O <=> (6S)-6beta-hydroxy-1,4,5,6-tetrahydronicotinamide adenine dinucleotide  (intracellular)

115. MNXR22349_i
   NADH(2-) + H2O <=> (6R)-6beta-hydroxy-1,4,5,6-tetrahydronicotinamide adenine dinucleotide  (intracellular)

116. 3-Methylbutanol:NAD(P) oxidoreductase (MNXR16261_i), EC 1.1.1.1, 1.1.1.265
   H(+) + NADH(2-) + 3-methylbutanal <=> isoamylol + NAD(+)  (intracellular)
   Genes: MetaCyc_GHM6_712_MONOMER or MetaCyc_GHM6_1718_MONOMER

117. MNXR22689_i, EC 1.1.1.1
   H(+) + NADH(2-) + 3-indoleglycolaldehyde <=> NAD(+) + indole-3-glycol  (intracellular)
   Genes: MetaCyc_GHM6_712_MONOMER or MetaCyc_GHM6_1718_MONOMER

118. MNXR22908_i, EC 1.1.1.1
   H(+) + NADH(2-) + 2-methylbutanal <=> 2-methylbutan-1-ol + NAD(+)  (intracellular)
   Genes: MetaCyc_GHM6_712_MONOMER or MetaCyc_GHM6_1718_MONOMER

119. MNXR24110_i, EC 1.8.1.4
   H(+) + NADH(2-) + a [pyruvate dehydrogenase E2 protein] N6-lipoyl-L-lysine <=> a [pyruvate dehydrogenase E2 protein] N6-dihydrolipoyl-L-lysine + NAD(+)  (intracellular)
   Genes: MetaCyc_GHM6_9_MONOMER

120. MNXR24111_i, EC 2.3.1.12
   CoA + a [pyruvate dehydrogenase E2 protein] N6-S-acetyldihydrolipoyl-L-lysine <=> a [pyruvate dehydrogenase E2 protein] N6-dihydrolipoyl-L-lysine + acetyl-CoA(4-)  (intracellular)

121. MNXR19372_i, EC 2.3.1.128
   CoA + a ribosomal protein-N-acetyl-L-alanine <=> acetyl-CoA(4-) + a ribosomal protein-L-alanine  (intracellular)
   Genes: MetaCyc_GHM6_990_MONOMER

122. MNXR1597_i, EC 2.3.1.57, 2.6.1.29
   H(+) + CoA + N(1)-acetylsperminium(3+) <=> acetyl-CoA(4-) + spermine(4+)  (intracellular)
   Genes: MetaCyc_GHM6_849_MONOMER

123. MNXR20296_i, EC 2.3.1.57
   H(+) + CoA + Aliphatic-N-Acetyl-Diamines <=> an aliphatic α,ω-diamine + acetyl-CoA(4-)  (intracellular)
   Genes: MetaCyc_GHM6_849_MONOMER

124. MNXR4886_i, EC 2.3.1.57
   H(+) + CoA + N(1)-acetylspermidine <=> spermidine(3+) + acetyl-CoA(4-)  (intracellular)

125. MNXR61851_i, EC 2.3.1.9
   CoA + acetoacetyl-CoA <=> 2 acetyl-CoA(4-)  (intracellular)

126. MNXR61984_i, EC 2.3.3.10
   H2O + acetyl-CoA(4-) + acetoacetyl-CoA <=> H(+) + CoA + (3S)-3-hydroxy-3-methylglutaryl-CoA(5-)  (intracellular)
   Genes: MetaCyc_GHM6_312_MONOMER

127. MNXR19386_i, EC 2.3.1.180
   CoA + CO(2) + an acetoacetyl-[acp] <=> acetyl-CoA(4-) + a malonyl-[acp]  (intracellular)
   Genes: MetaCyc_GHM6_1475_MONOMER or MetaCyc_GHM6_1480_MONOMER or MetaCyc_GHM6_1566_MONOMER or MetaCyc_GHM6_1567_MONOMER

128. MNXR37885_i, EC 2.3.1.41
   CO(2) + a 3-oxo-palmitoyl-[acp] + holo-[acyl-carrier protein] <=> a myristoyl-[acp] + a malonyl-[acp]  (intracellular)

129. MNXR37325_i, EC 3.1.2.14
   H2O + a myristoyl-[acp] <=> myristate + holo-[acyl-carrier protein]  (intracellular)

130. MNXR37887_i, EC 3.1.2.14
   H2O + a palmitoyl-[acp] <=> H(+) + palmitate + holo-[acyl-carrier protein]  (intracellular)
   Genes: MetaCyc_GHM6_1047_MONOMER

131. MNXR36854_i, EC 3.1.2.14
   H2O + an oleoyl-[acp] <=> oleate + holo-[acyl-carrier protein]  (intracellular)

132. MNXR62745_i, EC 3.1.2.14
   H2O + a docosapentaenoyl [acp] <=> all-cis-7,10,13,16,19-docosapentaenoate + holo-[acyl-carrier protein]  (intracellular)
   Genes: MetaCyc_GHM6_1047_MONOMER

133. MNXR37884_i, EC 2.3.1.41
   CO(2) + a 3-oxo-myristoyl-[acp] + holo-[acyl-carrier protein] <=> a dodecanoyl-[acp] + a malonyl-[acp]  (intracellular)

134. MNXR37883_i, EC 2.3.1.41
   CO(2) + a 3-oxo-dodecanoyl-[acp] + holo-[acyl-carrier protein] <=> a decanoyl-[acp] + a malonyl-[acp]  (intracellular)

135. MNXR23951_i, EC 1.3.1.9
   H(+) + NADH(2-) + a trans-Δ2-decenoyl-[acp] <=> a decanoyl-[acp] + NAD(+)  (intracellular)

136. MNXR23872_i, EC 1.3.1.39
   H(+) + NADPH + a trans-Δ2-decenoyl-[acp] <=> NADP(+) + a decanoyl-[acp]  (intracellular)
   Genes: MetaCyc_GHM6_1478_MONOMER

137. RXN-14014
   (4S)-4-hydroxy-2,3,4,5-tetrahydro-(2S)-dipicolinate + NADPH + H(+) <=> (S)-2,3,4,5-tetrahydrodipicolinate(2-) + NADP(+) + H2O  (intracellular)
   Genes: MetaCyc_GHM6_652_MONOMER

138. primary_alcohol:NADP+ oxidoreductase (MNXR14636_i), EC 1.1.1.2, 1.1.1.71
   H(+) + aldehyde + NADPH <=> NADP(+) + a primary alcohol  (intracellular)
   Genes: MetaCyc_GHM6_307_MONOMER or MetaCyc_GHM6_712_MONOMER or MetaCyc_GHM6_1380_MONOMER or MetaCyc_GHM6_1718_MONOMER

139. phosphate-monoester phosphohydrolase (MNXR56440_i), EC 3.1.3.1, 3.1.3.2
   a primary alcohol + phosphate <=> phosphate monoester (0) + H2O  (intracellular)
   Genes: MetaCyc_GHM6_1291_MONOMER or MetaCyc_GHM6_1352_MONOMER

140. Glycerophosphodiester glycerophosphohydrolase (MNXR59196_i), EC 3.1.4.46
   H2O + glycerol 1-phosphodiester <=> H(+) + sn-glycerol 3-phosphate(2-) + a primary alcohol  (intracellular)
   Genes: MetaCyc_GHM6_12_MONOMER or MetaCyc_GHM6_547_MONOMER or MetaCyc_GHM6_1921_MONOMER

141. MNXR57437_i, EC 1.11.2.3
   A + alkyl hydroperoxide <=> 2 a primary alcohol  (intracellular)
   Genes: MetaCyc_GHM6_1798_MONOMER

142. MNXR37387_i, EC 1.1.2.8
   a primary alcohol + 2 an oxidized cytochrome c550 <=> aldehyde + 2 a reduced cytochrome c550  (intracellular)
   Genes: MetaCyc_GHM6_712_MONOMER or MetaCyc_GHM6_1718_MONOMER

143. alcohol:azurin oxidoreductase (MNXR37389_i), EC 1.1.9.1
   a primary alcohol + an oxidized azurin <=> aldehyde + a reduced azurin  (intracellular)
   Genes: MetaCyc_GHM6_712_MONOMER or MetaCyc_GHM6_1718_MONOMER

144. MNXR37386_i, EC 1.1.2.7
   2 an oxidized cytochrome cL + a primary alcohol <=> 2 a reduced cytochrome cL + aldehyde  (intracellular)
   Genes: MetaCyc_GHM6_712_MONOMER or MetaCyc_GHM6_1718_MONOMER

145. MNXR63926_i, EC 1.11.1.15
   thioredoxin + alkyl hydroperoxide <=> thioredoxin disulfide + H2O + a primary alcohol  (intracellular)
   Genes: MetaCyc_GHM6_1641_MONOMER

146. O3-acetyl-L-serine:thiosulfate 2-amino-2-carboxyethyltransferase (reducing, L-cysteine-forming) (MNXR15807_i), EC 2.5.1.47, 2.5.1.49, 4.2.99.8
   H(+) + thioredoxin + trioxidosulfanidosulfate(1-) + O-acetyl-L-serine zwitterion <=> thioredoxin disulfide + acetate + L-cysteine zwitterion + HSO(3)(-)  (intracellular)
   Genes: LGMK_08945 or LGMK_05025

147. O-acetyl-L-homoserine:methanethiol 3-amino-3-carboxypropyltransferase (MNXR585_i), EC 2.5.1.49, 4.2.99.10
   H(+) + acetate + L-methionine zwitterion <=> methanethiol + O-acetyl-L-homoserine zwitterion  (intracellular)
   Genes: MetaCyc_GHM6_1011_MONOMER or MetaCyc_GHM6_1013_MONOMER

148. RXN-14007
   1-methylthio-xylulose 5-phosphate: C6H11O7PS + 2 H(+) <=> 1-deoxy-D-xylulose 5-phosphate(2-) + methanethiol  (intracellular)

149. O3-Acetyl-L-serine acetate-lyase (adding hydrogen sulfide) (MNXR15376_i), EC 2.5.1.47
   2 H(+) + acetate + L-selenocysteine zwitterion <=> H(+) + O-acetyl-L-serine zwitterion + hydrogen selenide  (intracellular)
   Genes: MetaCyc_GHM6_1851_MONOMER

150. R02508 (MNXR15065_i), EC 2.5.1.48
   H(+) + succinate(2-) + cystathionine <=> L-cysteine zwitterion + O-succinyl-L-homoserinate(1-)  (intracellular)
   Genes: LGMK_05045

151. MNXR21031_i
   (5-hydroxyindol-3-yl)acetaldehyde + L-cysteine zwitterion <=> 5-hydroxyindole thiazolidine carboxylate + H2O  (intracellular)

152. MNXR61980_i, EC 2.3.1.46
   CoA + O-succinyl-L-homoserinate(1-) <=> L-homoserine zwitterion + succinyl-CoA  (intracellular)
   Genes: MetaCyc_GHM6_1018_MONOMER

153. MNXR64196_i, EC 2.3.1.117
   H2O + (S)-2,3,4,5-tetrahydrodipicolinate(2-) + succinyl-CoA <=> CoA + L-2-succinylamino-6-oxoheptanedioate(3-)  (intracellular)
   Genes: MetaCyc_GHM6_655_MONOMER

154. 2'-Deoxyribonucleoside triphosphate:oxydized-thioredoxin 2'-oxidoreductase (MNXR7456_i), EC 1.17.4.2
   thioredoxin + ribonucleoside triphosphate <=> thioredoxin disulfide + H2O + 2'-deoxyribonucleoside triphosphate  (intracellular)
   Genes: MetaCyc_GHM6_865_MONOMER

155. Deoxynucleoside triphosphate:DNA deoxynucleotidyltransferase (MNXR59141_i), EC 2.7.7.31, 2.7.7.49, 2.7.7.7
   2'-deoxyribonucleoside triphosphate + DNA <=> diphosphate(3-) + DNA  (intracellular)
   Genes: MetaCyc_GHM6_242_MONOMER or MetaCyc_GHM6_512_MONOMER or MetaCyc_GHM6_626_MONOMER or MetaCyc_GHM6_1049_MONOMER or MetaCyc_GHM6_1914_MONOMER or MetaCyc_GHM6_1054_MONOMER

156. MNXR61655_i, EC 3.1.26.4
   H2O + a RNA-DNA hybrid <=> DNA + a nucleoside monophosphate  (intracellular)
   Genes: MetaCyc_GHM6_349_MONOMER or MetaCyc_GHM6_1404_MONOMER

157. RXN0-7023
   RNase R degradation substrate RNA: + H2O <=> a nucleoside monophosphate + a diribonucleotide:  (intracellular)
   Genes: MetaCyc_GHM6_1327_MONOMER

158. MNXR38001_i, EC 3.1.13.5
   a tRNA precursor with a 5' extension and a short 3' extension <=> a tRNA precursor with a 5' extension + a nucleoside monophosphate  (intracellular)

159. MNXR37999_i, EC 2.7.7.56
   ribonucleoside diphosphate + a tRNA precursor with a 5' extension <=> a tRNA precursor with a 5' extension and a short 3' extension + phosphate  (intracellular)

160. MNXR24313_i, EC 3.1.26.12
   a polycistronic tRNA precursor <=> a tRNA precursor with a 5' extension and a short 3' extension + a polycistronic tRNA precursor  (intracellular)

161. MNXR37998_i, EC 3.1.13.1
   a tRNA precursor with a 5' extension and a long 3' trailer <=> a tRNA precursor with a 5' extension and a short 3' extension + a nucleoside monophosphate  (intracellular)

162. MNXR19665_i, EC 3.1.26.5
   a tRNA precursor with a 5' extension and a short 3' extension <=> a single-stranded RNA + a tRNA precursor with a short 3' extension  (intracellular)
   Genes: MetaCyc_GHM6_1919_MONOMER